# RNA biosynthesis > RNA polymerase II-dependent transcription > transcription co-activation > TFIId complex > component HAF/TAF1

Organism: Durio zibethinus
Source: MapMan bin assignment (PLAZA 5.0)

Genes assigned to this bin (1):
- Duzib212G0078

Identifier: 15.3.4.2.2
Parent bin: RNA biosynthesis > RNA polymerase II-dependent transcription > transcription co-activation > TFIId complex
